Organism: Lichenihabitans psoromatis PAMC 29148, genome GCF_004323635.1 (Alphaproteobacteria); 11 of 11 orthologous groups of one pathway present.

- MurA, UDP-N-acetylglucosamine enolpyruvyl transferase (COG0766; EC 2.5.1.7): EY713_RS03240 (WP_131113540.1, 431 aa)
  phosphoenolpyruvate + UDP-N-acetyl-alpha-D-glucosamine = UDP-N-acetyl-3-O-(1-carboxyvinyl)-alpha-D-glucosamine + phosphate
- MurB, UDP-N-acetylmuramate dehydrogenase (COG0812; 1.3.1.98): EY713_RS13740 (WP_131115707.1, 302 aa)
  UDP-N-acetyl-alpha-D-muramate + NADP(+) = UDP-N-acetyl-3-O-(1-carboxyvinyl)-alpha-D-glucosamine + NADPH + H(+)
- MurC, UDP-N-acetylmuramate-alanine ligase (COG0773; EC 6.3.2.8): EY713_RS13745 (WP_131115709.1, 467 aa)
  UDP-N-acetyl-alpha-D-muramate + L-alanine + ATP = UDP-N-acetyl-alpha-D-muramoyl-L-alanine + ADP + phosphate + H(+)
- MurD, UDP-N-acetylmuramoylalanine-D-glutamate ligase (COG0771; EC 6.3.2.9): EY713_RS13760 (WP_131115715.1, 473 aa)
  UDP-N-acetyl-alpha-D-muramoyl-L-alanine + D-glutamate + ATP = UDP-N-acetyl-alpha-D-muramoyl-L-alanyl-D-glutamate + ADP + phosphate + H(+)
- MurE, UDP-N-acetylmuramyl tripeptide synthase (COG0769; EC 6.3.2.13): EY713_RS13775 (WP_245573013.1, 464 aa)
  UDP-N-acetyl-alpha-D-muramoyl-L-alanyl-D-glutamate + meso-2,6-diaminopimelate + ATP = UDP-N-acetyl-alpha-D-muramoyl-L-alanyl-gamma-D-glutamyl-meso-2,6-diaminopimelate + ADP + phosphate + H(+)
- MurF, UDP-N-acetylmuramyl pentapeptide synthase (COG0770; EC 6.3.2.10): EY713_RS13770 (WP_131115719.1, 475 aa)
  UDP-N-acetyl-alpha-D-muramoyl-L-alanyl-gamma-D-glutamyl-L-lysine + D-alanyl-D-alanine + ATP = UDP-N-acetyl-alpha-D-muramoyl-L-alanyl-gamma-D-glutamyl-L-lysyl-D-alanyl-D-alanine + ADP + phosphate + H(+)
- Rfe, UDP-N-acetylmuramyl pentapeptide phosphotransferase/UDP-N-acetylglucosamine-1-phosphate transferase (COG0472; EC 2.7.8.13): EY713_RS13765 (WP_131115717.1, 360 aa)
  UDP-N-acetyl-alpha-D-muramoyl-L-alanyl-gamma-D-glutamyl-L-lysyl-D-alanyl-D-alanine + di-trans,octa-cis-undecaprenyl phosphate = Mur2Ac(oyl-L-Ala-gamma-D-Glu-L-Lys-D-Ala-D-Ala)-di-trans,octa-cis-undecaprenyl diphosphate + UMP
- MurG, UDP-N-acetylglucosamine:LPS N-acetylglucosamine transferase (COG0707; EC 2.4.1.227): EY713_RS13750 (WP_131115711.1, 392 aa)
  Mur2Ac(oyl-L-Ala-gamma-D-Glu-L-Lys-D-Ala-D-Ala)-di-trans,octa-cis-undecaprenyl diphosphate + UDP-N-acetyl-alpha-D-glucosamine = beta-D-GlcNAc-(1->4)-Mur2Ac(oyl-L-Ala-gamma-D-Glu-L-Lys-D-Ala-D-Ala)-di-trans,octa-cis-undecaprenyl diphosphate + UDP + H(+)
- MurI, Glutamate racemase (COG0796; EC 5.1.1.3): EY713_RS20625 (WP_131118733.1, 301 aa)
  L-glutamate = D-glutamate
- DdlA, D-alanine-D-alanine ligase (COG1181; EC 6.3.2.4): EY713_RS13735 (WP_131115705.1, 307 aa)
  2 D-alanine + ATP = D-alanyl-D-alanine + ADP + phosphate + H(+)
- Alr, Alanine racemase (COG0787; EC 5.1.1.1): EY713_RS18310 (WP_131117746.1, 384 aa)
  L-alanine = D-alanine

Pathway or system: Mureine biosynthesis.
